Phenylalanine, tyrosine and tryptophan biosynthesis - Flavobacterium faecale
KEGG pathway ffa00400
Organism: Flavobacterium faecale (Prokaryotes > Bacteria > Bacteroidota > Flavobacterium)
Derived from the reference map by orthology, which does not show that the pathway is active here.
Class: Metabolism > Amino acid metabolism

Tryptophan biosynthesis, chorismate => tryptophan (module M00023, complete in this genome)
Step 1: Chorismate => Anthranilate. Chorismate + Ammonia <=> Anthranilate + Pyruvate + H2O (R00985, EC 4.1.3.27). Catalysed by anthranilate synthase component I: FFWV33_11845; anthranilate synthase component II: FFWV33_11840. Alternatively: Chorismate + L-Glutamine <=> Anthranilate + Pyruvate + L-Glutamate (R00986, EC 4.1.3.27). Catalysed by anthranilate synthase component I: FFWV33_11845; anthranilate synthase component II: FFWV33_11840.
Step 2: Anthranilate <=> N-(5-Phospho-D-ribosyl)anthranilate. N-(5-Phospho-D-ribosyl)anthranilate + Diphosphate <=> Anthranilate + 5-Phospho-alpha-D-ribose 1-diphosphate (R01073, EC 2.4.2.18). Catalysed by anthranilate phosphoribosyltransferase: FFWV33_11830.
Step 3: N-(5-Phospho-D-ribosyl)anthranilate <=> 1-(2-Carboxyphenylamino)-1-deoxy-D-ribulose 5-phosphate (R03509, EC 5.3.1.24). Catalysed by phosphoribosylanthranilate isomerase: FFWV33_11815.
Step 4: 1-(2-Carboxyphenylamino)-1-deoxy-D-ribulose 5-phosphate <=> Indoleglycerol phosphate. 1-(2-Carboxyphenylamino)-1-deoxy-D-ribulose 5-phosphate <=> Indoleglycerol phosphate + CO2 + H2O (R03508, EC 4.1.1.48). Catalysed by indole-3-glycerol phosphate synthase: FFWV33_11820.
Step 5: Indoleglycerol phosphate <=> L-Tryptophan. L-Serine + Indoleglycerol phosphate <=> L-Tryptophan + D-Glyceraldehyde 3-phosphate + H2O (R02722, EC 4.2.1.20). Catalysed by tryptophan synthase alpha chain: FFWV33_11800; tryptophan synthase beta chain: FFWV33_11810.

Shikimate pathway, phosphoenolpyruvate + erythrose-4P => chorismate (module M00022, partly present)
Step 1: Phosphoenolpyruvate + D-Erythrose 4-phosphate => 2-Dehydro-3-deoxy-D-arabino-heptonate 7-phosphate. Reaction R01826. No gene is listed for this step.
Step 2: 2-Dehydro-3-deoxy-D-arabino-heptonate 7-phosphate => 3-Dehydroquinate. 2-Dehydro-3-deoxy-D-arabino-heptonate 7-phosphate <=> 3-Dehydroquinate + Orthophosphate (R03083, EC 4.2.3.4). Catalysed by 3-dehydroquinate synthase: FFWV33_14030.
Step 3: 3-Dehydroquinate <=> 3-Dehydroshikimate. 3-Dehydroquinate <=> 3-Dehydroshikimate + H2O (R03084, EC 4.2.1.10). Catalysed by 3-dehydroquinate dehydratase II: FFWV33_08810.
Step 4: 3-Dehydroshikimate <=> Shikimate. Reaction R02413. No gene is listed for this step.
Step 5: Shikimate => Shikimate 3-phosphate. ATP + Shikimate <=> ADP + Shikimate 3-phosphate (R02412, EC 2.7.1.71). Catalysed by shikimate kinase: FFWV33_10725.
Step 6: Shikimate 3-phosphate <=> 5-O-(1-Carboxyvinyl)-3-phosphoshikimate. Phosphoenolpyruvate + Shikimate 3-phosphate <=> Orthophosphate + 5-O-(1-Carboxyvinyl)-3-phosphoshikimate (R03460, EC 2.5.1.19). Catalysed by 3-phosphoshikimate 1-carboxyvinyltransferase: FFWV33_06965.
Step 7: 5-O-(1-Carboxyvinyl)-3-phosphoshikimate => Chorismate. 5-O-(1-Carboxyvinyl)-3-phosphoshikimate <=> Chorismate + Orthophosphate (R01714, EC 4.2.3.5). Catalysed by chorismate synthase: FFWV33_12475.

Phenylalanine biosynthesis, chorismate => phenylpyruvate => phenylalanine (module M00024, partly present)
Step 1: Chorismate <=> Prephenate (R01715, EC 5.4.99.5). Catalysed by chorismate mutase: FFWV33_06930.
Step 2: Prephenate => Phenylpyruvate. Prephenate <=> Phenylpyruvate + H2O + CO2 (R01373, EC 4.2.1.51). Catalysed by prephenate dehydratase: FFWV33_06915.
Step 3: Phenylpyruvate <=> L-Phenylalanine. L-Phenylalanine + 2-Oxoglutarate <=> Phenylpyruvate + L-Glutamate (R00694, EC 2.6.1.1, 2.6.1.9). Catalysed by aspartate aminotransferase: FFWV33_11620, FFWV33_01330; histidinol-phosphate aminotransferase: FFWV33_13445.

Tyrosine biosynthesis, chorismate => HPP => tyrosine (module M00025, partly present)
Step 1: Chorismate <=> Prephenate. Reaction R01715 (FFWV33_06930), as in step 1 of module M00024.
Step 2: Prephenate <=> 3-(4-Hydroxyphenyl)pyruvate. Prephenate + NAD+ <=> 3-(4-Hydroxyphenyl)pyruvate + CO2 + NADH + H+ (R01728, EC 1.3.1.12). Catalysed by prephenate dehydrogenase: FFWV33_06925.
Step 3: 3-(4-Hydroxyphenyl)pyruvate <=> L-Tyrosine. L-Tyrosine + 2-Oxoglutarate <=> 3-(4-Hydroxyphenyl)pyruvate + L-Glutamate (R00734, EC 2.6.1.1, 2.6.1.9). Catalysed by aspartate aminotransferase: FFWV33_11620, FFWV33_01330; histidinol-phosphate aminotransferase: FFWV33_13445.

Further reactions
  L-Arogenate => L-Phenylalanine. L-Arogenate <=> L-Phenylalanine + H2O + CO2 (R00691, EC 4.2.1.51). Catalysed by prephenate dehydratase: FFWV33_06915.
  Indoleglycerol phosphate <=> Indole. Indoleglycerol phosphate <=> Indole + D-Glyceraldehyde 3-phosphate (R02340, EC 4.2.1.20). Catalysed by tryptophan synthase alpha chain: FFWV33_11800; tryptophan synthase beta chain: FFWV33_11810.
  Indole => L-Tryptophan. L-Serine + Indole <=> L-Tryptophan + H2O (R00674, EC 4.2.1.20). Catalysed by tryptophan synthase alpha chain: FFWV33_11800; tryptophan synthase beta chain: FFWV33_11810.

Modules complete in this genome
  Tryptophan biosynthesis, chorismate => tryptophan (M00023)
